L-lysine biosynthesis via AAA pathway in Aspergillus sclerotialis

Class: Amino-acid biosynthesis. Proteins placed by automatic annotation (unreviewed entries).

Sub-pathway: L-alpha-aminoadipate from 2-oxoglutarate
Step 1 of 5: homocitrate synthase (EC 2.3.3.14). Genes: PHISCL_06121 (A0A3A2ZEH8)
  acetyl-CoA + 2-oxoglutarate + H2O = (2R)-homocitrate + CoA + H(+) [RHEA:12929]
Step 3 of 5: homoaconitate hydratase (EC 4.2.1.36). Genes: PHISCL_06371 (A0A3A2ZDS7)
  (2R,3S)-homoisocitrate = cis-homoaconitate + H2O [RHEA:15485]

Sub-pathway: L-lysine from L-alpha-aminoadipate (fungal route)
Step 1 of 3: L-2-aminoadipate reductase (EC 1.2.1.95); L-aminoadipate-semialdehyde dehydrogenase (EC 1.2.1.31). Genes: PHISCL_02369 (A0A3A2ZRF4)
  (S)-2-amino-6-oxohexanoate + AMP + diphosphate + NADP(+) = L-2-aminoadipate + NADPH + ATP + H(+) [RHEA:46936]
  (S)-2-amino-6-oxohexanoate + NADP(+) + H2O = L-2-aminoadipate + NADPH + 2 H(+) [RHEA:12304]
  (S)-2-amino-6-oxohexanoate + NAD(+) + H2O = L-2-aminoadipate + NADH + 2 H(+) [RHEA:12308]
Step 3 of 3: saccharopine dehydrogenase (NAD(+), L-lysine-forming) (EC 1.5.1.7). Genes: PHISCL_08478 (A0A3A2ZQ16)
  L-saccharopine + NAD(+) + H2O = L-lysine + 2-oxoglutarate + NADH + H(+) [RHEA:12440]
